One subsystem of EMBL GEMs Massilia timonae NEU, a genome-scale metabolic model of Massilia timonae NEU: 27 reactions and 41 genes.
The model file names no subsystems; reactions are grouped by the subsystem or pathway that their identifiers have in BiGG, VMH, KEGG or MetaCyc, so a group may be only a fragment of its pathway.

1. Cytochrome oxidase bd (ubiquinol-8: 2 protons)
   2 H+ [cytosol] + 0.5 O2 [cytosol] + Ubiquinol-8 [cytosol] => H2O [cytosol] + Ubiquinone-8 [cytosol] + 2 H+ [extracellular space]
   Genes: WP_005663208.1 and WP_071360651.1

2. Cytochrome oxidase bd (ubiquinol-8: 2 protons) (periplasm)
   2 H+ [cytosol] + 0.5 O2 [cytosol] + Ubiquinol-8 [cytosol] => H2O [cytosol] + Ubiquinone-8 [cytosol] + 2 H+ [periplasm]
   Genes: (WP_005663208.1 and WP_071360651.1) or (WP_071362353.1 and WP_071362354.1)

3. Glycerol-3-phosphate dehydrogenase (ubiquinone-8)
   Glycerol 3-phosphate + Ubiquinone-8 => Dihydroxyacetone phosphate + Ubiquinol-8  (cytosol)
   Genes: WP_071362102.1 or WP_071362387.1

4. Glucose dehydrogenase (ubiquinone-8 as acceptor)
   Ubiquinone-8 [cytosol] + D-Glucose [extracellular space] + H2O [extracellular space] => Ubiquinol-8 [cytosol] + D-Gluconate [extracellular space] + H+ [extracellular space]
   Genes: WP_071362261.1

5. Glucose dehydrogenase (ubiquinone-8 as acceptor) (periplasm)
   Ubiquinone-8 [cytosol] + D-Glucose [periplasm] + H2O [periplasm] => Ubiquinol-8 [cytosol] + D-Gluconate [periplasm] + H+ [periplasm]
   Genes: WP_071360587.1 or WP_071361317.1 or WP_071361921.1 or WP_071362261.1

6. L-Lactate dehydrogenase (ubiquinone), EC 1.1.2.3
   L-Lactate + Ubiquinone-8 => Pyruvate + Ubiquinol-8  (cytosol)
   Genes: WP_071362552.1

7. Pyruvate oxidase
   H2O + Pyruvate + Ubiquinone-8 => Acetate + CO2 + Ubiquinol-8  (cytosol)
   Genes: WP_071363022.1

8. NADH dehydrogenase (ubiquinone-8 )
   H+ + NADH + Ubiquinone-8 => NAD+ + Ubiquinol-8  (cytosol)
   Genes: WP_005669943.1

9. NADPH Quinone Reductase (Ubiquinone-8)
   H+ + NADPH + Ubiquinone-8 => NADP+ + Ubiquinol-8  (cytosol)
   Genes: WP_071361497.1

10. NAD transhydrogenase, EC 1.6.1.3
   NAD+ + NADPH => NADH + NADP+  (cytosol)
   Genes: WP_005664787.1 and WP_071361189.1

11. Nitrite Reductase (NADH), EC 1.7.1.4
   5 H+ + 3 NADH + Nitrite => 2 H2O + 3 NAD+ + Ammonium  (cytosol)
   Genes: WP_071360217.1 and WP_071360218.1

12. QRr
   H+ + NADPH + Ubiquinone => NADP+ + Ubiquinol  (cytosol)
   Genes: WP_071362014.1

13. Succinate dehydrogenase (irreversible)
   Ubiquinone-8 + Succinate => Fumarate + Ubiquinol-8  (cytosol)
   Genes: WP_005666158.1 and WP_005666160.1 and WP_071361881.1 and WP_071361882.1

14. NAD(P) transhydrogenase, EC 1.6.1.1
   NADH [cytosol] + NADP+ [cytosol] + 2 H+ [extracellular space] => 2 H+ [cytosol] + NAD+ [cytosol] + NADPH [cytosol]
   Genes: WP_005664787.1 and WP_071361189.1

15. NAD(P) transhydrogenase (periplasm), EC 1.6.1.1
   NADH [cytosol] + NADP+ [cytosol] + 2 H+ [periplasm] => 2 H+ [cytosol] + NAD+ [cytosol] + NADPH [cytosol]
   Genes: WP_005664787.1 and WP_071361189.1

16. Thioredoxin reductase (NADPH), EC 1.8.1.9
   H+ + NADPH + Oxidized thioredoxin => NADP+ + Reduced thioredoxin  (cytosol)
   Genes: WP_005662711.1 or WP_005665286.1 or WP_005668455.1 or WP_005669574.1 or WP_071361864.1 or WP_071362742.1 or WP_071363087.1 or WP_083415399.1 or (WP_005665082.1 and WP_005669574.1) or (WP_005669574.1 and WP_071362826.1)

17. CYO1a
   2 H+ [cytosol] + 2 Ferricytochrome c [cytosol] + Ubiquinol [cytosol] => 2 H+ [extracellular space] + 2 Ferrocytochrome c C42H53FeN8O6S2 [cytosol] + Ubiquinone [cytosol]

18. CYO1b
   0.5 O2 + 2 Ferrocytochrome c C42H53FeN8O6S2 => H2O + 2 Ferricytochrome c  (cytosol)
   Genes: WP_005668116.1 and WP_005668117.1 and WP_005668122.1 and WP_071360351.1

19. CYO1 KT
   2 H+ [cytosol] + Ubiquinol-8 [cytosol] + 2 Ferricytochrome c [cytosol] => Ubiquinone-8 [cytosol] + 2 H+ [periplasm] + 2 Ferrocytochrome c C42H53FeN8O6S2 [cytosol]
   Genes: WP_071360824.1 and WP_071360825.1 and WP_071360826.1

20. Cytochrome oxidase bd (menaquinol-8: 2 protons) (periplasm)
   2 H+ [cytosol] + Menaquinol 8 [cytosol] + 0.5 O2 [cytosol] => H2O [cytosol] + Menaquinone 8 [cytosol] + 2 H+ [periplasm]
   Genes: WP_005663208.1 and WP_071360651.1

21. Glycerol-3-phosphate dehydrogenase (menaquinone-8)
   Glycerol 3-phosphate + Menaquinone 8 => Dihydroxyacetone phosphate + Menaquinol 8  (cytosol)
   Genes: WP_071362102.1

22. L-Lactate dehydrogenase (menaquinone), EC 1.1.2.3
   L-Lactate + Menaquinone 8 => Menaquinol 8 + Pyruvate  (cytosol)
   Genes: WP_071362552.1

23. NADH dehydrogenase (menaquinone-8 & 0 protons)
   H+ + Menaquinone 8 + NADH => Menaquinol 8 + NAD+  (cytosol)
   Genes: WP_005669943.1 or WP_071362965.1

24. NADPH Quinone Reductase (Menaquinone-8)
   H+ + Menaquinone 8 + NADPH => Menaquinol 8 + NADP+  (cytosol)
   Genes: WP_071362965.1

25. Dimethyl sulfoxide reductase (Demethylmenaquinol 8)
   2-Demethylmenaquinol 8 [cytosol] + Dimethyl sulfoxide [extracellular space] => 2-Demethylmenaquinone 8 [cytosol] + Dimethyl sulfide [extracellular space] + H2O [extracellular space]

26. Glycerol-3-phosphate dehydrogenase (demethylmenaquinone-8), EC 1.1.99.5
   2-Demethylmenaquinone 8 + Glycerol 3-phosphate => 2-Demethylmenaquinol 8 + Dihydroxyacetone phosphate  (cytosol)
   Genes: WP_071362102.1

27. NADH dehydrogenase (demethylmenaquinone-8 & 0 protons)
   2-Demethylmenaquinone 8 + H+ + NADH => 2-Demethylmenaquinol 8 + NAD+  (cytosol)
   Genes: WP_005669943.1

Genes: WP_005668116.1, WP_005668117.1, WP_005668122.1, WP_071360351.1, WP_071360824.1, WP_071360825.1, WP_071360826.1, WP_005663208.1, WP_071360651.1, WP_071362353.1, WP_071362354.1, WP_071362102.1, WP_071362387.1, WP_071362261.1, WP_071360587.1, WP_071361317.1, WP_071361921.1, WP_071362552.1, WP_005669943.1, WP_071362965.1, WP_071361497.1, WP_005664787.1, WP_071361189.1, WP_071360217.1, WP_071360218.1, WP_071363022.1, WP_071362014.1, WP_005666158.1, WP_005666160.1, WP_071361881.1, WP_071361882.1, WP_005662711.1, WP_005665286.1, WP_005668455.1, WP_005669574.1, WP_071361864.1, WP_071362742.1, WP_071363087.1, WP_083415399.1, WP_005665082.1, WP_071362826.1

Subsystem: Oxidative Phosphorylation